# Phytohormone action > signalling peptides > NCRP (non-cysteine-rich-peptide) category > CEP-peptide activity

Organism: Glycine max
Source: MapMan bin assignment (MapMan store resource 533)

Phytohormone action > signalling peptides > NCRP (non-cysteine-rich-peptide) category > CEP-peptide activity > CEP-precursor polypeptide (31):
- glyma.01g152800
- glyma.01g184800
- glyma.01g185000
- glyma.05g083900
- glyma.05g084000
- glyma.08g118500
- glyma.09g218000
- glyma.11g057200
- glyma.11g057300
- glyma.11g057400
- glyma.13g226600
- glyma.15g085800
- glyma.16g108400
- glyma.16g108500
- glyma.16g108700
- glyma.17g176500
- glyma.17g176700
- glyma.17g176900
- glyma.17g177200
- glyma.20g128500
- glyma.u000700
- LOC100306207 (uncharacterized LOC100306207)
- LOC100306697 (uncharacterized LOC100306697)
- LOC100527693 (uncharacterized LOC100527693)
- LOC102663577 (precursor of CEP5)
- LOC102667218 (precursor of CEP14)
- LOC106796755 (precursor of CEP9)
- LOC106796786 (precursor of CEP9)
- LOC112997784 (precursor of CEP7)
- LOC112998403 (precursor of CEP3)
- LOC113001686 (precursor of CEP9)

Phytohormone action > signalling peptides > NCRP (non-cysteine-rich-peptide) category > CEP-peptide activity > CEP-peptide receptor (CEPR) (3):
LOC100808284, LOC100785822, LOC100789704

Identifier: 11.10.1.3
Parent bin: Phytohormone action > signalling peptides > NCRP (non-cysteine-rich-peptide) category
Child terms with annotated genes: Phytohormone action > signalling peptides > NCRP (non-cysteine-rich-peptide) category > CEP-peptide activity > CEP-precursor polypeptide (31); Phytohormone action > signalling peptides > NCRP (non-cysteine-rich-peptide) category > CEP-peptide activity > CEP-peptide receptor (CEPR) (3)
